One subsystem of AGORA2 Aeromonas caviae FDAARGOS 75, a genome-scale metabolic model of Aeromonas caviae FDAARGOS 75, version 2.01: 22 reactions and 15 genes.

- 2-Octaprenyl-3-methyl-6-methoxy-1,4-benzoquinone + NADPH + O2 -> H2O + NADP+ + 2-Octaprenyl-3-methyl-5-hydroxy-6-methoxy-1,4-benzoquinone in the cytosol. oxidoreductase (EC 1.14.13.-), encoded by Aeromonas_caviae_FDAARGOS_75__.RAST.CDS.3951.
- S-Adenosyl-L-methionine + 2-Octaprenyl-3-methyl-5-hydroxy-6-methoxy-1,4-benzoquinone <-> S-Adenosyl-L-homocysteine + Ubiquinone-8 in the cytosol. 3-demethylubiquinone-9 3-o-methyltransferase (EC 2.1.1.64), encoded by Aeromonas_caviae_FDAARGOS_75__.RAST.CDS.2840.
- chorismate -> 4-hydroxybenzoate + Pyruvate in the cytosol. Chorismate pyruvate lyase (EC 4.1.3.40), encoded by Aeromonas_caviae_FDAARGOS_75__.RAST.CDS.676.
- 4-hydroxybenzoate + all-trans-Octaprenyl diphosphate -> 3-Octaprenyl-4-hydroxybenzoate + Diphosphate in the cytosol. Hydroxybenzoate octaprenyltransferase (EC 2.5.1.39), encoded by Aeromonas_caviae_FDAARGOS_75__.RAST.CDS.675.
- 3-Octaprenyl-4-hydroxybenzoate + H+ -> 2-Octaprenylphenol + CO2 in the cytosol. Octaprenyl-hydroxybenzoate decarboxylase (EC 4.1.1.-), encoded by Aeromonas_caviae_FDAARGOS_75__.RAST.CDS.751 or Aeromonas_caviae_FDAARGOS_75__.RAST.CDS.66.
- 2-Octaprenylphenol + H+ + NADPH + O2 -> 2-Octaprenyl-6-hydroxyphenol + H2O + NADP+ in the cytosol. R04987 (EC 1.14.13.-), encoded by Aeromonas_caviae_FDAARGOS_75__.RAST.CDS.766.
- 2-Octaprenyl-6-hydroxyphenol + S-Adenosyl-L-methionine -> 2-Octaprenyl-6-methoxyphenol + S-Adenosyl-L-homocysteine + H+ in the cytosol. 2-octaprenyl-6-hydroxyphenol methylase (EC 2.1.1.222, 2.1.1.64), encoded by Aeromonas_caviae_FDAARGOS_75__.RAST.CDS.2840.
- 2-Octaprenyl-6-methoxyphenol + O2 -> 2-Octaprenyl-6-methoxy-1,4-benzoquinone + H2O in the cytosol. 2-octaprenyl-6-methoxyphenol hydroxylase (EC 1.14.13.-), encoded by Aeromonas_caviae_FDAARGOS_75__.RAST.CDS.2582.
- 2-Octaprenyl-6-methoxyphenol + 2 ATP + 3 H2O + NAD+ -> 2-Octaprenyl-6-methoxy-1,4-benzoquinol + 2 ADP + 3 H+ + NADH + 2 phosphate in the cytosol. 2-octaprenyl-6-methoxyphenol hydroxylase (anaerobic) (EC 1.14.13.-), no gene assigned.
- 2-Octaprenyl-6-methoxy-1,4-benzoquinol + S-Adenosyl-L-methionine -> 2-Octaprenyl-3-methyl-6-methoxy- 1,4-benzoquinol + S-Adenosyl-L-homocysteine + H+ in the cytosol. 2-Octaprenyl-6-methoxy-benzoquinol methylase (EC 2.1.1.201), no gene assigned.
- 2-Octaprenyl-3-methyl-6-methoxy- 1,4-benzoquinol + 2 ATP + 3 H2O + NAD+ -> 2-Octaprenyl-3-methyl-5-hydroxy-6-methoxy-1,4-benzoquinol + 2 ADP + 3 H+ + NADH + 2 phosphate in the cytosol. 2-Octaprenyl-3-methyl-6-methoxy-1,4-benzoquinol hydroxylase (anaerobic) (EC 1.14.13.-), no gene assigned.
- 2-Octaprenyl-3-methyl-5-hydroxy-6-methoxy-1,4-benzoquinol + S-Adenosyl-L-methionine -> S-Adenosyl-L-homocysteine + H+ + Ubiquinol-8 in the cytosol. 3-Dimethylubiquinonol 3-methyltransferase (EC 2.1.1.64), no gene assigned.
- 2-Octaprenylphenol + 2 ATP + 3 H2O + NAD+ -> 2-Octaprenyl-6-hydroxyphenol + 2 ADP + 3 H+ + NADH + 2 phosphate in the cytosol. 2-Octaprenylphenol hydroxylase (anaerobic), no gene assigned.
- chorismate <-> Isochorismate in the cytosol. isochorismate synthase (EC 5.4.99.6), encoded by Aeromonas_caviae_FDAARGOS_75__.RAST.CDS.1230 or Aeromonas_caviae_FDAARGOS_75__.RAST.CDS.3309 or Aeromonas_caviae_FDAARGOS_75__.RAST.CDS.1230.
- 2-Oxoglutarate + H+ + Isochorismate -> 2-Succinyl-5-enolpyruvyl-6-hydroxy-3-cyclohexene-1-carboxylate + CO2 in the cytosol. 2-succinyl-5-enolpyruvyl-6-hydroxy-3-cyclohexene-1-carboxylic-acid synthase (EC 2.2.1.9), encoded by Aeromonas_caviae_FDAARGOS_75__.RAST.CDS.1229.
- 2-Succinyl-5-enolpyruvyl-6-hydroxy-3-cyclohexene-1-carboxylate -> 2-Succinyl-6-hydroxy-2,4-cyclohexadiene-1-carboxylate + Pyruvate in the cytosol. 2-succinyl-6-hydroxy-2,4-cyclohexadiene-1-carboxylate synthase (EC 4.2.99.20), encoded by Aeromonas_caviae_FDAARGOS_75__.RAST.CDS.1228.
- 2-Succinyl-6-hydroxy-2,4-cyclohexadiene-1-carboxylate -> H2O + o-Succinylbenzoate in the cytosol. O-succinylbenzoate-CoA synthase (EC 4.2.1.-), encoded by Aeromonas_caviae_FDAARGOS_75__.RAST.CDS.1226.
- ATP + CoA + o-Succinylbenzoate -> AMP + Diphosphate + O-Succinylbenzoyl-CoA in the cytosol. o-succinylbenzoate-CoA ligase (EC 6.2.1.26), encoded by Aeromonas_caviae_FDAARGOS_75__.RAST.CDS.1225.
- H+ + O-Succinylbenzoyl-CoA -> 1,4-Dihydroxy-2-naphthoyl-CoA + H2O in the cytosol. 1,4-dihydroxy-2-naphthoyl-CoA synthase, encoded by Aeromonas_caviae_FDAARGOS_75__.RAST.CDS.1227.
- O-Succinylbenzoyl-CoA -> CoA + 1,4-Dihydroxy-2-naphthoate in the cytosol. naphthoate synthase (EC 4.1.3.36), encoded by Aeromonas_caviae_FDAARGOS_75__.RAST.CDS.1227.
- 1,4-Dihydroxy-2-naphthoate + H+ + all-trans-Octaprenyl diphosphate -> 2-Demethylmenaquinol 8 + CO2 + Diphosphate in the cytosol. 1,4-dihydroxy-2-naphthoate octaprenyltransferase (EC 2.5.1.74), no gene assigned.
- 2-Demethylmenaquinol 8 + S-Adenosyl-L-methionine -> S-Adenosyl-L-homocysteine + H+ + Menaquinol 8 in the cytosol. S-adenosylmethione:2-demthylmenaquinole methyltransferase (menaquinone 8) (EC 2.1.1.163), no gene assigned.

Subsystem: Ubiquinone and other terpenoid-quinone biosynthesis